Folate biosynthesis - Takifugu flavidus (sansaifugu)
KEGG pathway tfs00790
Organism: Takifugu flavidus (sansaifugu) (Eukaryotes > Animals > Fishes > other Teleostei)
Projected from a reference pathway through KEGG orthologs, so not all of it need apply to this organism.
Class: Metabolism > Metabolism of cofactors and vitamins

## Tetrahydrobiopterin biosynthesis, GTP => BH4 (module M00842, complete in this genome)
1) GTP => Formamidopyrimidine nucleoside triphosphate. GTP + H2O <=> Formamidopyrimidine nucleoside triphosphate (R00428, EC 3.5.4.16). Catalysed by GTP cyclohydrolase IA: gch1 (130521617), 130528704, gch2 (130531591).
2) Formamidopyrimidine nucleoside triphosphate => 2,5-Diaminopyrimidine nucleoside triphosphate. Formamidopyrimidine nucleoside triphosphate + H2O <=> 2,5-Diaminopyrimidine nucleoside triphosphate + Formate (R05046, EC 3.5.4.16). Catalysed by GTP cyclohydrolase IA: gch1, 130528704, gch2.
3) 2,5-Diaminopyrimidine nucleoside triphosphate <=> 2,5-Diamino-6-(5'-triphosphoryl-3',4'-trihydroxy-2'-oxopentyl)-amino-4-oxopyrimidine (R05048, EC 3.5.4.16). Catalysed by GTP cyclohydrolase IA: gch1, 130528704, gch2.
4) 2,5-Diamino-6-(5'-triphosphoryl-3',4'-trihydroxy-2'-oxopentyl)-amino-4-oxopyrimidine => 7,8-Dihydroneopterin 3'-triphosphate. 7,8-Dihydroneopterin 3'-triphosphate + H2O <=> 2,5-Diamino-6-(5'-triphosphoryl-3',4'-trihydroxy-2'-oxopentyl)-amino-4-oxopyrimidine (R04639, EC 3.5.4.16). Catalysed by GTP cyclohydrolase IA: gch1, 130528704, gch2.
5) 7,8-Dihydroneopterin 3'-triphosphate => 6-Pyruvoyltetrahydropterin. 7,8-Dihydroneopterin 3'-triphosphate <=> 6-Pyruvoyltetrahydropterin + Triphosphate (R04286, EC 4.2.3.12). Catalysed by 6-pyruvoyltetrahydropterin/6-carboxytetrahydropterin synthase: pts (130539312).
6) 6-Pyruvoyltetrahydropterin => Tetrahydrobiopterin. Tetrahydrobiopterin + 2 NADP+ <=> 6-Pyruvoyltetrahydropterin + 2 NADPH + 2 H+ (R08208, EC 1.1.1.153). Catalysed by sepiapterin reductase: 130517539, sprb (130525407).

## Molybdenum cofactor biosynthesis, GTP => molybdenum cofactor (module M00880, complete in this genome)
1) GTP => (8S)-3',8-Cyclo-7,8-dihydroguanosine 5'-triphosphate. GTP + S-Adenosyl-L-methionine + Reduced acceptor <=> (8S)-3',8-Cyclo-7,8-dihydroguanosine 5'-triphosphate + 5'-Deoxyadenosine + L-Methionine + Acceptor (R09394, EC 4.1.99.22). Catalysed by GTP 3',8-cyclase / cyclic pyranopterin monophosphate synthase: mocs1 (130540260).
2) (8S)-3',8-Cyclo-7,8-dihydroguanosine 5'-triphosphate => Precursor Z. (8S)-3',8-Cyclo-7,8-dihydroguanosine 5'-triphosphate + H2O <=> Precursor Z + Diphosphate (R11372, EC 4.6.1.17). Catalysed by GTP 3',8-cyclase / cyclic pyranopterin monophosphate synthase: mocs1.
3) Precursor Z => Molybdopterin. Precursor Z + 2 Thiocarboxy-[sulfur-carrier protein] <=> Molybdopterin + 2 Sulfur-carrier protein (R09395, EC 2.8.1.12). Catalysed by molybdopterin synthase catalytic subunit: 130517580.
4) Molybdopterin => Adenylated molybdopterin. ATP + Molybdopterin <=> Diphosphate + Adenylated molybdopterin (R09726, EC 2.7.7.75). Catalysed by gephyrin: gphnb (130515935), 130539650.
5) Adenylated molybdopterin => Molybdoenzyme molybdenum cofactor. Adenylated molybdopterin + Molybdate <=> Molybdoenzyme molybdenum cofactor + AMP + H2O (R09735, EC 2.10.1.1). Catalysed by gephyrin: gphnb, 130539650.

## Tetrahydrofolate biosynthesis, GTP => THF (module M00126, partly present)
1) GTP => Formamidopyrimidine nucleoside triphosphate. Reaction R00428 (gch1, 130528704, gch2), as in step 1 of module M00842.
2) Formamidopyrimidine nucleoside triphosphate => 2,5-Diaminopyrimidine nucleoside triphosphate. Reaction R05046 (gch1, 130528704, gch2), as in step 2 of module M00842.
3) 2,5-Diaminopyrimidine nucleoside triphosphate => 2,5-Diamino-6-(5'-triphosphoryl-3',4'-trihydroxy-2'-oxopentyl)-amino-4-oxopyrimidine. Reaction R05048 (gch1, 130528704, gch2), as in step 3 of module M00842.
4) 2,5-Diamino-6-(5'-triphosphoryl-3',4'-trihydroxy-2'-oxopentyl)-amino-4-oxopyrimidine => 7,8-Dihydroneopterin 3'-triphosphate. Reaction R04639 (gch1, 130528704, gch2), as in step 4 of module M00842.
5) 7,8-Dihydroneopterin 3'-triphosphate => Dihydroneopterin phosphate. Reaction R04638. No gene is listed for this step.
6) Dihydroneopterin phosphate => 7,8-Dihydroneopterin. Reaction R04621. No gene is listed for this step.
* Alternative to steps 5-6: 7,8-Dihydroneopterin 3'-triphosphate => 7,8-Dihydroneopterin. 7,8-Dihydroneopterin 3'-triphosphate + 3 H2O <=> 7,8-Dihydroneopterin + 3 Orthophosphate (R04620, EC 3.1.3.1). Catalysed by alkaline phosphatase: alpl (130524496), alpi.1 (130528566), 130528695, alp3 (130535498).
7) 7,8-Dihydroneopterin => 6-(Hydroxymethyl)-7,8-dihydropterin. Reaction R03504. No gene is listed for this step.
8) 6-(Hydroxymethyl)-7,8-dihydropterin => 6-Hydroxymethyl-7,8-dihydropterin diphosphate. Reaction R03503. No gene is listed for this step.
9) From the product of step 7: 6-(Hydroxymethyl)-7,8-dihydropterin => Dihydropteroate. Reaction R03066. No gene is listed for this step.
10) From the product of step 8: 6-Hydroxymethyl-7,8-dihydropterin diphosphate => Dihydropteroate. Reaction R03067. No gene is listed for this step.
11) Dihydropteroate => Dihydrofolate. ATP + Dihydropteroate + L-Glutamate <=> ADP + Orthophosphate + Dihydrofolate (R02237, EC 6.3.2.17). Catalysed by folylpolyglutamate synthase: fpgs (130516846).
12) Dihydrofolate <=> Tetrahydrofolate. Tetrahydrofolate + NAD+ <=> Dihydrofolate + NADH + H+ (R00936, EC 1.5.1.3). Catalysed by dihydrofolate reductase: dhfr (130525235), zgc:153031 (130536295). Alternatively: Tetrahydrofolate + NADP+ <=> Dihydrofolate + NADPH + H+ (R00939, EC 1.5.1.3). Catalysed by dihydrofolate reductase: dhfr, zgc:153031.

## Further reactions
* 7,8-Dihydroneopterin 3'-triphosphate => 6-Carboxy-5,6,7,8-tetrahydropterin. 7,8-Dihydroneopterin 3'-triphosphate + H2O <=> 6-Carboxy-5,6,7,8-tetrahydropterin + Acetaldehyde + Triphosphate (R09959, EC 4.1.2.50). Catalysed by 6-pyruvoyltetrahydropterin/6-carboxytetrahydropterin synthase: pts.
* Dihydrofolate <=> Folate. Dihydrofolate + NAD+ <=> Folate + NADH + H+ (R02235, EC 1.5.1.3). Catalysed by dihydrofolate reductase: dhfr, zgc:153031.
* Folate => Tetrahydrofolate. Tetrahydrofolate + 2 NAD+ <=> Folate + 2 NADH + 2 H+ (R00937, EC 1.5.1.3). Catalysed by dihydrofolate reductase: dhfr, zgc:153031.
* Tetrahydrofolate <=> THF-L-glutamate. ATP + Tetrahydrofolate + L-Glutamate <=> ADP + Orthophosphate + THF-L-glutamate (R00942, EC 6.3.2.17). Catalysed by folylpolyglutamate synthase: fpgs.
* Folate => Tetrahydrofolate. Tetrahydrofolate + 2 NADP+ <=> Folate + 2 NADPH + 2 H+ (R00940, EC 1.5.1.3). Catalysed by dihydrofolate reductase: dhfr, zgc:153031.
* Dihydrofolate <=> Folate. Dihydrofolate + NADP+ <=> Folate + NADPH + H+ (R02236, EC 1.5.1.3). Catalysed by dihydrofolate reductase: dhfr, zgc:153031.
* 6-Pyruvoyltetrahydropterin => 6-Lactoyl-5,6,7,8-tetrahydropterin. 6-Lactoyl-5,6,7,8-tetrahydropterin + NADP+ <=> 6-Pyruvoyltetrahydropterin + NADPH + H+ (R04285, EC 1.1.1.184, 1.1.1.21). Catalysed by aldehyde reductase: 130519403; carbonyl reductase 1: cbr1 (130534035).
* 6-Lactoyl-5,6,7,8-tetrahydropterin => Tetrahydrobiopterin. Tetrahydrobiopterin + NADP+ <=> 6-Lactoyl-5,6,7,8-tetrahydropterin + NADPH + H+ (R01813, EC 1.1.1.153). Catalysed by sepiapterin reductase: 130517539, sprb.
* Tetrahydrobiopterin => 4a-Hydroxytetrahydrobiopterin. L-Phenylalanine + Tetrahydrobiopterin + Oxygen <=> L-Tyrosine + 4a-Hydroxytetrahydrobiopterin (R07211, EC 1.14.16.1). Catalysed by phenylalanine-4-hydroxylase: pah (130519136).
* 4a-Hydroxytetrahydrobiopterin => Dihydrobiopterin. 4a-Hydroxytetrahydrobiopterin <=> Dihydrobiopterin + H2O (R04734, EC 4.2.1.96). Catalysed by 4a-hydroxytetrahydrobiopterin dehydratase: pcbd1 (130533893).
* Dihydrobiopterin <=> Tetrahydrobiopterin. Dihydrobiopterin + NADH + H+ <=> Tetrahydrobiopterin + NAD+ (R01793, EC 1.5.1.34). Catalysed by dihydropteridine reductase: qdpra (130531326).
* Tetrahydrobiopterin => 4a-Hydroxytetrahydrobiopterin. L-Tyrosine + Tetrahydrobiopterin + Oxygen <=> 3,4-Dihydroxy-L-phenylalanine + 4a-Hydroxytetrahydrobiopterin (R07212, EC 1.14.16.2). Catalysed by tyrosine 3-monooxygenase: th2 (130519131), th (130536698).
* Tetrahydrobiopterin => 4a-Hydroxytetrahydrobiopterin. L-Tryptophan + Tetrahydrobiopterin + Oxygen <=> 5-Hydroxy-L-tryptophan + 4a-Hydroxytetrahydrobiopterin (R07213, EC 1.14.16.4). Catalysed by tryptophan 5-monooxygenase: tph1a (130535736), tph2 (130536099).
* Dihydrobiopterin <=> Tetrahydrobiopterin. Dihydrobiopterin + NADPH + H+ <=> Tetrahydrobiopterin + NADP+ (R01794, EC 1.5.1.34). Catalysed by dihydropteridine reductase: qdpra.
* 7,8-Dihydrobiopterin => Tetrahydrobiopterin. Tetrahydrobiopterin + NADP+ <=> 7,8-Dihydrobiopterin + NADPH + H+ (R11765, EC 1.5.1.3). Catalysed by dihydrofolate reductase: dhfr, zgc:153031.
* Sepiapterin => 7,8-Dihydrobiopterin. 7,8-Dihydrobiopterin + NADP+ <=> Sepiapterin + NADPH + H+ (R02975, EC 1.1.1.153, 1.1.1.184). Catalysed by sepiapterin reductase: 130517539, sprb; carbonyl reductase 1: cbr1.
* 6-Pyruvoyltetrahydropterin => 6-(1'-Hydroxy-2'-oxopropyl)-tetrahydropterin. 6-(1'-Hydroxy-2'-oxopropyl)-tetrahydropterin + NADP+ <=> 6-Pyruvoyltetrahydropterin + NADPH + H+ (R11763, EC 1.1.1.153). Catalysed by sepiapterin reductase: 130517539, sprb.
* 6-(1'-Hydroxy-2'-oxopropyl)-tetrahydropterin => Tetrahydrobiopterin. Tetrahydrobiopterin + NADP+ <=> 6-(1'-Hydroxy-2'-oxopropyl)-tetrahydropterin + NADPH + H+ (R11764, EC 1.1.1.21). Catalysed by aldehyde reductase: 130519403.
* Molybdoenzyme molybdenum cofactor => Thio-molybdenum cofactor. Molybdoenzyme molybdenum cofactor + L-Cysteine + Reduced acceptor + H+ <=> Thio-molybdenum cofactor + L-Alanine + H2O + Acceptor (R11583, EC 2.8.1.9). Catalysed by molybdenum cofactor sulfurtransferase: mocos (130534119).
* THF-polyglutamate <=> THF-polyglutamate. ATP + THF-polyglutamate(n) + L-Glutamate <=> ADP + Orthophosphate + THF-polyglutamate(n+1) (R04241, EC 6.3.2.17). Catalysed by folylpolyglutamate synthase: fpgs.
* THF-polyglutamate => Tetrahydrofolate. THF-polyglutamate + (n-1) H2O <=> Tetrahydrofolate + (n-1) L-Glutamate (R04242, EC 3.4.19.9). Catalysed by gamma-glutamyl hydrolase: ggh (130513766), gghl (130525553).

## Modules complete in this genome
* Tetrahydrobiopterin biosynthesis, GTP => BH4 (M00842)
* Molybdenum cofactor biosynthesis, GTP => molybdenum cofactor (M00880)
